# Sulfur relay system - Paramicrobacterium chengjingii
KEGG pathway mchn04122
Organism: Paramicrobacterium chengjingii (Prokaryotes > Bacteria > Actinomycetota > Paramicrobacterium)
The steps and any description are KEGG's general ones. This genome's genes are matched to them by orthology.
Class: Genetic Information Processing > Folding, sorting and degradation

[Interactions and regulation (reference wiring, genes placed by orthology)]
  HCR76_06055 [iscS]/HCR76_07285 [iscS] activates HCR76_08465 [TST]/HCR76_10740 [TST].
  HCR76_11875 [moaD] binds HCR76_06005 [moeZR]/HCR76_11850 [moeZR].
  HCR76_11875 [moaD] activates HCR76_11890 [MOCS2B].
  HCR76_06055 [iscS]/HCR76_07285 [iscS] activates HCR76_06005 [moeZR]/HCR76_11850 [moeZR].

[Genes]
  HCR76_06055: cysteine desulfurase [K04487; EC 2.8.1.7]
  HCR76_07285: cysteine desulfurase [K04487; EC 2.8.1.7]
  HCR76_08465: sulfurtransferase [K01011; EC 2.8.1.1, 2.8.1.2]
  HCR76_10740: sulfurtransferase [K01011; EC 2.8.1.1, 2.8.1.2]
  mnmA (HCR76_07290): tRNA 2-thiouridine(34) synthase MnmA [K00566; EC 2.8.1.13]
  HCR76_11890: molybdenum cofactor biosynthesis protein MoaE [K03635; EC 2.8.1.12]
  moaA (HCR76_02950): GTP 3',8-cyclase MoaA [K03639; EC 4.1.99.22]
  HCR76_11875: MoaD/ThiS family protein [K03636]
  HCR76_06005: ThiF family adenylyltransferase [K21147; EC 2.7.7.80, 2.7.7.-, 2.8.1.11, 2.8.1.-]
  HCR76_11850: ThiF family adenylyltransferase [K21147; EC 2.7.7.80, 2.7.7.-, 2.8.1.11, 2.8.1.-]
  moaC (HCR76_11860): cyclic pyranopterin monophosphate synthase MoaC [K03637; EC 4.6.1.17]
  thiS (HCR76_05995): sulfur carrier protein ThiS [K03154]
